Riboflavin biosynthesis in Xenorhabdus poinarii G6

Class: Cofactor biosynthesis. Proteins placed by automatic annotation (unreviewed entries).

Sub-pathway: 2-hydroxy-3-oxobutyl phosphate from D-ribulose 5-phosphate
Step 1 of 1: 3,4-dihydroxy-2-butanone-4-phosphate synthase (EC 4.1.99.12). Genes: ribB (XPG1_3004, A0A068R6W0)
  D-ribulose 5-phosphate = (2S)-2-hydroxy-3-oxobutyl phosphate + formate + H(+) [RHEA:18457]

Sub-pathway: 5-amino-6-(D-ribitylamino)uracil from GTP
Step 1 of 4: GTP cyclohydrolase II (EC 3.5.4.25). Genes: ribA (XPG1_0652, A0A068QZ60), ribA (XPG1_1680, A0A068R5F5), ribA (XPG1_2698, A0A068R8A7)
  GTP + 4 H2O = 2,5-diamino-6-hydroxy-4-(5-phosphoribosylamino)-pyrimidine + formate + 2 phosphate + 3 H(+) [RHEA:23704]
Step 2 of 4: diaminohydroxyphosphoribosylaminopyrimidine deaminase (EC 3.5.4.26); 5-amino-6-(5-phosphoribosylamino)uracil reductase (EC 1.1.1.193). Genes: ribD (XPG1_0431, A0A068QZI2)
  2,5-diamino-6-hydroxy-4-(5-phosphoribosylamino)-pyrimidine + H2O + H(+) = 5-amino-6-(5-phospho-D-ribosylamino)uracil + NH4(+) [RHEA:21868]
  5-amino-6-(5-phospho-D-ribitylamino)uracil + NADP(+) = 5-amino-6-(5-phospho-D-ribosylamino)uracil + NADPH + H(+) [RHEA:17845]

Sub-pathway: riboflavin from 2-hydroxy-3-oxobutyl phosphate and 5-amino-6-(D-ribitylamino)uracil
Step 1 of 2: 6,7-dimethyl-8-ribityllumazine synthase (EC 2.5.1.78). Genes: ribH (XPG1_0432, A0A068QYG0)
  (2S)-2-hydroxy-3-oxobutyl phosphate + 5-amino-6-(D-ribitylamino)uracil = 6,7-dimethyl-8-(1-D-ribityl)lumazine + phosphate + 2 H2O + H(+) [RHEA:26152]
Step 2 of 2: riboflavin synthase (EC 2.5.1.9). Genes: ribE (XPG1_1577, A0A068R1X2)
  2 6,7-dimethyl-8-(1-D-ribityl)lumazine + H(+) = 5-amino-6-(D-ribitylamino)uracil + riboflavin [RHEA:20772]

Not placed at a step:
Other members. Genes: XPG1_1867 (A0A068R2K4)
